3',5'-cyclic AMP degradation in Musca domestica

Class: Purine metabolism. Proteins placed by automatic annotation (unreviewed entries).

Other members. Genes: T1PKA6, T1PMT6
